Isomerases: intramolecular oxidoreductases (EC 5.3) in the metabolic network seed_Seed85962_1 of Helicobacter pylori (strain ATCC 700392 / 26695) (Campylobacter pylori)

- N-(5-Phospho-beta-D-ribosyl)anthranilate ketol-isomerase (rxn02508): 1-(2-carboxyphenylamino)-1-deoxy-D-ribulose 5-phosphate <=> N-(5-phospho-beta-D-ribosyl)anthranilate [cytoplasm]. Genes: peg.1267. EC 5.3.1.24
- D-glycero-beta-D-manno-heptose-7-phosphate aldose-ketose-isomerase (rxn03917): D-glycero-beta-D-manno-heptose 7-phosphate <=> D-sedoheptulose 7-phosphate [cytoplasm]. Genes: peg.848. EC 5.3.1.28
- D-ribose-5-phosphate aldose-ketose-isomerase (rxn00777): alpha-D-ribofuranose 5-phosphate <=> D-ribulose 5-phosphate + 2 H(+) [cytoplasm]. Genes: peg.567. EC 5.3.1.6
- alpha-D-Glucose 6-phosphate ketol-isomerase (rxn01977): beta-D-glucose 6-phosphate <=> D-glucose 6-phosphate [cytoplasm]. Genes: peg.1153. EC 5.3.1.9
- beta-D-Glucose 6-phosphate ketol-isomerase (rxn02380): beta-D-glucose 6-phosphate <=> beta-D-fructose 6-phosphate [cytoplasm]. Genes: peg.1153. EC 5.3.1.9
- D-glucose-6-phosphate aldose-ketose-isomerase (rxn00558): beta-D-fructose 6-phosphate <=> D-glucose 6-phosphate [cytoplasm]. Genes: peg.1153. EC 5.3.1.9
- D-arabinose-5-phosphate aldose-ketose-isomerase (rxn01117): D-arabinose 5-phosphate <=> D-ribulose 5-phosphate [cytoplasm]. EC 5.3.1.13
- D-glyceraldehyde-3-phosphate aldose-ketose-isomerase (rxn00747): D-glyceraldehyde 3-phosphate <=> dihydroxyacetone phosphate [cytoplasm]. Genes: peg.191. EC 5.3.1.1
- D-mannose-6-phosphate aldose-ketose-isomerase (rxn00559): beta-D-fructose 6-phosphate <=> alpha-D-mannose 6-phosphate [cytoplasm]. Genes: peg.42. EC 5.3.1.8
